IMP biosynthesis via salvage pathway in Streptomyces griseorubiginosus

Class: Purine metabolism. Proteins placed by automatic annotation (unreviewed entries).

Sub-pathway: IMP from hypoxanthine
Step 1 of 1: hypoxanthine phosphoribosyltransferase (EC 2.4.2.8). Genes: AQJ54_31630 (A0A101RVG9)
  IMP + diphosphate = hypoxanthine + 5-phospho-alpha-D-ribose 1-diphosphate [RHEA:17973]
  GMP + diphosphate = guanine + 5-phospho-alpha-D-ribose 1-diphosphate [RHEA:25424]
